N(7)-methylguanine-tRNA biosynthesis in Marisediminitalea aggregata

Class: tRNA modification. Proteins placed by automatic annotation (unreviewed entries).

Member: tRNA (guanine(46)-N(7))-methyltransferase (EC 2.1.1.33). Genes: trmB (SAMN05216361_0354, A0A1M5EDF4)
  guanosine(46) in tRNA + S-adenosyl-L-methionine = N(7)-methylguanosine(46) in tRNA + S-adenosyl-L-homocysteine [RHEA:42708]
